RNA biosynthesis > DNA-dependent RNA polymerase (Pol) complexes > Pol I-V shared regulatory components > subunit 8
Eucalyptus grandis, MapMan bin assignment (PLAZA 5.0)

Identifier: 15.1.6.6
Parent bin: RNA biosynthesis > DNA-dependent RNA polymerase (Pol) complexes > Pol I-V shared regulatory components

Genes assigned to this bin (3):
- Eucgr.A00030
- Eucgr.L01795
- LOC104445264 (DNA-directed RNA polymerases II, IV and V subunit 8B)
